FMN biosynthesis in Piscinibacter aquaticus

Class: Cofactor biosynthesis. Proteins placed by automatic annotation (unreviewed entries).

Sub-pathway: FMN from riboflavin (ATP route)
Step 1 of 1: riboflavin kinase (EC 2.7.1.26); FAD synthase (EC 2.7.7.2). Genes: FSC37_12005 (A0A5C6U3W5)
  riboflavin + ATP = FMN + ADP + H(+) [RHEA:14357]
  FMN + ATP + H(+) = FAD + diphosphate [RHEA:17237]
